Glycolysis in Desmodus rotundus

Class: Carbohydrate degradation. Proteins placed by automatic annotation (unreviewed entries).

Sub-pathway: D-glyceraldehyde 3-phosphate and glycerone phosphate from D-glucose
Step 1 of 4: hexokinase (EC 2.7.1.1); glucokinase (EC 2.7.1.2). Genes: K9IUE0
  D-glucose + ATP = D-glucose 6-phosphate + ADP + H(+) [RHEA:17825]
  a D-hexose + ATP = a D-hexose 6-phosphate + ADP + H(+) [RHEA:22740]
  D-fructose + ATP = D-fructose 6-phosphate + ADP + H(+) [RHEA:16125]
Step 2 of 4: glucose-6-phosphate isomerase (EC 5.3.1.9). Genes: pgi (K9IM80)
  alpha-D-glucose 6-phosphate = beta-D-fructose 6-phosphate [RHEA:11816]
Step 3 of 4: 6-phosphofructokinase (EC 2.7.1.11). Genes: K9IMU0, K9IU08, K9J2T7
  beta-D-fructose 6-phosphate + ATP = beta-D-fructose 1,6-bisphosphate + ADP + H(+) [RHEA:16109]
Step 4 of 4: fructose-bisphosphate aldolase (EC 4.1.2.13). Genes: K9J2H0, K9J5C1
  beta-D-fructose 1,6-bisphosphate = D-glyceraldehyde 3-phosphate + dihydroxyacetone phosphate [RHEA:14729]
  beta-D-fructose 1-phosphate = D-glyceraldehyde + dihydroxyacetone phosphate [RHEA:30851]

Sub-pathway: D-glyceraldehyde 3-phosphate from glycerone phosphate
Step 1 of 1: triose-phosphate isomerase (EC 5.3.1.1); methylglyoxal synthase (EC 4.2.3.3). Genes: K9ISC5, K9J1Y7
  D-glyceraldehyde 3-phosphate = dihydroxyacetone phosphate [RHEA:18585]
  dihydroxyacetone phosphate = methylglyoxal + phosphate [RHEA:17937]

Sub-pathway: pyruvate from D-glyceraldehyde 3-phosphate
Step 2 of 5: phosphoglycerate kinase (EC 2.7.2.3); non-specific serine/threonine protein kinase (EC 2.7.11.1). Genes: K9J2N5, K9J5G6
  (2R)-3-phosphoglycerate + ATP = (2R)-3-phospho-glyceroyl phosphate + ADP [RHEA:14801]
  L-seryl-[protein] + ATP = O-phospho-L-seryl-[protein] + ADP + H(+) [RHEA:17989]
Step 4 of 5: phosphopyruvate hydratase (EC 4.2.1.11). Genes: K9ISH6
  (2R)-2-phosphoglycerate = phosphoenolpyruvate + H2O [RHEA:10164]
Step 5 of 5: pyruvate kinase (EC 2.7.1.40). Genes: K9IU84
  pyruvate + ATP = phosphoenolpyruvate + ADP + H(+) [RHEA:18157]
